miRNAs involvement in the immune response in sepsis
Canis familiaris pathway, WikiPathways WP4329
This pathway was inferred from Homo sapiens pathway WP4329.gpml (WP4329_r123505) with a 82.0% conversion rate.
Classified as: nuclear factor kappa B signaling pathway; immune response pathway

Involvement of cellular miRNAs in the signaling pathway of the immune response in sepsis. Cellular immune miRNAs target important components of the NF-κB signaling pathway at different levels regulating the inflammatory response in the pathogenesis of sepsis. Lower part of the figure illustrates the pathophysiological events in sepsis that lead to tissue injury and subsequent multiple organs failure.

Steps of the pathway (the order is not curated; it follows the arrows of the diagram):
1. Kaposi sarcoma herpesvirus miR-K12-12 -> (TLR7, TLR8)
2. (MIRLET7E, MIR146A, MIRLET7I, MIR146B, MIR223) -| TLR4
3. LPS binds TLR4
4. MIR758 -| TLR7
5. (MIR146B, MIR149, MIR200B, MIR200C, MIR203A, MIR203B) -| MYD88
6. MYD88 -> (MAP3K7, IRAK1, IRAK4, TRAF6, TAB2, TAB1)
7. MYD88 -> (IRAK1, IRAK4, TRAF6)
8. (MAP3K7, IRAK1, IRAK4, TRAF6, TAB2, TAB1) -> IKBKG:CHUK:IKBKB complex
9. MYD88 -> (IRAK1, IRAK4, TRAF6, TRAF3)
10. MYD88 -> IRF7
11. IRF7 -> [Inflammatory Response]
12. [Inflammatory Response] -> Neutrophil Infiltration/activation (promoted by (IL1A, CXCL8, CCL3, CCL4))
13. Neutrophil Infiltration/activation -> Endothelial Permeability (promoted by (HSP70, ICAM1, VCAM1, ELANE, LCN2))
14. Endothelial Permeability -> Tissue injury
15. Tissue injury -> Multiple Organ Failure (promoted by (sFAS, HSP70, GZMB, sFASL))
16. (MIR146A, MIR146B) -| IRAK1
17. (MIR146A, MIR146B) -| TRAF6
18. TRAF6 -> IRF5
19. IRF5 -> [Inflammatory Response]
20. TRAF6 -> IRF1
21. IRF1 -> [Inflammatory Response]
22. MIR155HG -| TAB2
23. TAB1 -> MAP3Ks
24. MAP3Ks -> MAPK14
25. MAP3Ks -> MAPK8
26. MAPK14 -> [Inflammatory Response]
27. MAPK8 -> [Inflammatory Response]
28. (MIR15, MIR223, MIR16-1, MIR16-2) -| CHUK
29. (MIR199A1, MIR199A2) -| IKBKB
30. MIR126 -| NFKBIA
31. NFKBIA:RELA:NFKB2:RELB:REL:NFKB1 complex => NFKBIA {P} + RELA:NFKB2:RELB:REL:NFKB1 complex (catalysed by IKBKG:CHUK:IKBKB complex)
32. NFKBIA {P} -> Degradation
33. MIR9-1 -| NFKB1
34. RELA:NFKB2:RELB:REL:NFKB1 complex drives transcription or translation of TNF [nucleus] (dashed line)
35. TNF [nucleus] -> TNF
36. TNF -> [Inflammatory Response]
37. TNF -> Intravascular coagulation; NO-induced Vasodilation-Hypotension; COX2-induced Hypotension
38. Intravascular coagulation; NO-induced Vasodilation-Hypotension; COX2-induced Hypotension -> Tissue Hypo-perfusion (Hypoxia)
39. Tissue Hypo-perfusion (Hypoxia) -> Tissue injury
40. (MIR16-1, MIR16-2, MIR19A, MIR125B1, MIR125B2, MIR155, MIR187, MIR122) -| TNF
41. (MIR145, MIR155) -> TNF [nucleus]
42. (MIR21, MIR29A) -> TNF [nucleus]
43. (MIR21, MIR29A) -> IL6 [nucleus]
44. IL6 [nucleus] => IL6
45. (MIRLET7I, MIR146A, MIR187) -| IL6
46. (MIR16-1, MIR16-2, MIR106A, MIR106B, MIR4461, MIR29A) -| IL10
47. IL10 [nucleus] -> IL10

Gene products (63): TLR4, TLR7, MAP3K7, IRAK1, IL1A, MYD88, MIRLET7E, MIR146A, ICAM1, MIR146B, MIR223, IRAK4, TRAF6, TAB2, TAB1, IKBKG, CHUK, IKBKB, MIR16-1, MIR16-2, MIR199A1, MIR199A2, MIR126, MIR9-1, TRAF3, TLR8, MIR149, MIR200B, MIR200C, MIR203, MIR758, MAPK14, MAPK8, IRF5, IRF1, IRF7, NFKBIA, RELA, NFKB2, RELB, REL, NFKB1, CXCL8, CCL3, CCL4, VCAM1, ELANE, LCN2, GZMB, IL6, MIR21, MIR29A, MIR145, MIR155, TNF, IL10, MIR106A, MIR106B, MIR19A, MIR125B1, MIR125B2, MIR187, MIR122

Small molecules: LPS

Linked pathways: Inflammatory Response
Diagram labels: Nucleus; Pro-inflammatory cytokines; Anti-inflammatory cytokines
Notes on components:
- NFKBIA: IkB Not Specified
- NFKBIA {P}: IkB Not Specified
References:
- Giza DE et al. (2016) Cellular and viral microRNAs in sepsis: mechanisms of action and clinical applications. Cell Death Differ. PMID 27740627